Organism: Cercospora zeae-maydis SCOH1-5. Proteins placed by automatic annotation (unreviewed entries).

Sub-pathway: dehydro-D-arabinono-1,4-lactone from D-arabinose
Step 2 of 2: D-arabinono-1,4-lactone oxidase (EC 1.1.3.37). Genes: CERZMDRAFT_33989 (A0A6A6FSF2)
  D-arabinono-1,4-lactone + O2 = dehydro-D-arabinono-1,4-lactone + H2O2 + H(+) [RHEA:23756]

Pathway: D-erythroascorbate biosynthesis (cofactor biosynthesis) in Cercospora zeae-maydis SCOH1-5.
